CRISPR-Cas system in Pseudonocardia autotrophica NBRC 12743

Genome GCF_003945385.1 (Actinomycetota); 1 of 46 orthologous groups present.

- Csa3, CRISPR-associated protein Csa3, CARF domain (COG3415): Pdca_RS19255 (WP_125911472.1, 367 aa)
Not found in this genome: Cas3 (COG1203), Csm5 (COG1332), Cmr4 (COG1336), Csm3 (COG1337), Cas2 (COG1343), Cas10 (COG1353), Cmr1 (COG1367), Csm2 (COG1421), Cas4 (COG1468), Csx1 (COG1517), Cas1 (COG1518), Csm4 (COG1567), Cas6 (COG1583), Cmr6 (COG1604), Cas5 (COG1688), Cmr3 (COG1769), Cas7 (COG1857), Cas3 (COG2254), Cmr5 (COG3337), Cas9 (COG3513), Cas7 (COG3649), Csm6 (COG4006), Cas4 (COG4343), Cas6a (COG5551), Cas10d (COG5930), Cas12a (COG5931), Cas3f (COG5932), Cas5f (COG5933), Cas6e (COG5934), Cas6f (COG5935), Cas7f (COG5936), Cas8a4 (COG5937), Cas8b1 (COG5938), Cas8b2 (COG5939), Cas8b3 (COG5940), Cas8c (COG5941), Cas8e (COG5942), Cas8f (COG5943), Cas8g1 (COG5944), Csb1gr7 (COG5945), Csb5gr5 (COG5946), Csc1gr5 (COG5947), Csc2gr7 (COG5948), Cse2gr11 (COG5949), Csx10gr5 (COG5950)
